Pyridoxal 5'-phosphate salvage in Pseudomonas syringae

Class: Cofactor metabolism. Proteins placed by automatic annotation (unreviewed entries).

Sub-pathway: pyridoxal 5'-phosphate from pyridoxal
Step 1 of 1: pyridoxal kinase (EC 2.7.1.35). Genes: pdxY (IV01_12460, A0A085VJ18)
  pyridoxal + ATP = pyridoxal 5'-phosphate + ADP + H(+) [RHEA:10224]

Sub-pathway: pyridoxal 5'-phosphate from pyridoxine 5'-phosphate
Step 1 of 1: pyridoxal 5'-phosphate synthase (EC 1.4.3.5). Genes: pdxH (IV01_08020, A0A085VMF0)
  pyridoxine 5'-phosphate + O2 = pyridoxal 5'-phosphate + H2O2 [RHEA:15149]
  pyridoxamine 5'-phosphate + O2 + H2O = pyridoxal 5'-phosphate + H2O2 + NH4(+) [RHEA:15817]
